Target: DNAJC24
Organism: Homo sapiens
Evidence: text mining, prediction, high-throughput screens or automatic expansion of pathway diagrams; not curated as such by hand
Identifier: Q6P3W2
Protein name: DnaJ homolog subfamily C member 24

Text-mined or predicted regulation:
1. Transcription factors without a cited paper, each regulates transcription of DNAJC24: CTCF, EPAS1 [PAZAR, DoRothEA confidence D]; GABPA [ENCODE-proximal]

Intercellular roles and location: intracellular